A KEGG organism pathway
Organism: Clostridium saccharobutylicum (Prokaryotes > Bacteria > Clostridia > Clostridium)
Genes are placed on KEGG's reference pathway by orthology. The organism may not use every step.

Reaction sequence 1:
Step 1: L-Aspartate => 4-Phospho-L-aspartate. ATP + L-Aspartate <=> ADP + 4-Phospho-L-aspartate (R00480, EC 2.7.2.4). Catalysed by aspartate kinase: yclM (CLSA_c11600), dapG (CLSA_c14500).
Step 2: 4-Phospho-L-aspartate => L-Aspartate 4-semialdehyde. L-Aspartate 4-semialdehyde + Orthophosphate + NADP+ <=> 4-Phospho-L-aspartate + NADPH + H+ (R02291, EC 1.2.1.11). Catalysed by aspartate-semialdehyde dehydrogenase: asd (CLSA_c27500).
Step 3: L-Aspartate 4-semialdehyde <=> L-Homoserine. L-Homoserine + NAD+ <=> L-Aspartate 4-semialdehyde + NADH + H+ (R01773, EC 1.1.1.3). Catalysed by homoserine dehydrogenase: hom (CLSA_c28350). Alternatively: L-Homoserine + NADP+ <=> L-Aspartate 4-semialdehyde + NADPH + H+ (R01775, EC 1.1.1.3). Catalysed by homoserine dehydrogenase: hom.
Step 4: L-Homoserine => O-Phospho-L-homoserine. ATP + L-Homoserine <=> ADP + O-Phospho-L-homoserine (R01771, EC 2.7.1.39). Catalysed by homoserine kinase: thrB (CLSA_c31510).
Step 5: O-Phospho-L-homoserine => L-Threonine. O-Phospho-L-homoserine + H2O <=> L-Threonine + Orthophosphate (R01466, EC 4.2.3.1). Catalysed by threonine synthase: thrC (CLSA_c31520).

Reaction sequence 2:
Step 1: 3-Phospho-D-glycerate <=> 3-Phosphonooxypyruvate. 3-Phospho-D-glycerate + NAD+ <=> 3-Phosphonooxypyruvate + NADH + H+ (R01513, EC 1.1.1.95). Catalysed by D-3-phosphoglycerate dehydrogenase / 2-oxoglutarate reductase: serA (CLSA_c43970).
Step 2: 3-Phosphonooxypyruvate <=> O-Phospho-L-serine. O-Phospho-L-serine + 2-Oxoglutarate <=> 3-Phosphonooxypyruvate + L-Glutamate (R04173, EC 2.6.1.52). Catalysed by phosphoserine aminotransferase: serC (CLSA_c07090).
Step 3: O-Phospho-L-serine => L-Serine. O-Phospho-L-serine + H2O <=> L-Serine + Orthophosphate (R00582, EC 3.1.3.3). Catalysed by phosphoserine phosphatase: pspA (CLSA_c23660).

Further reactions:
- Glycine <=> L-Serine. 5,10-Methylenetetrahydrofolate + Glycine + H2O <=> Tetrahydrofolate + L-Serine (R00945, EC 2.1.2.1). Catalysed by glycine hydroxymethyltransferase: glyA (CLSA_c27950).
- L-Serine => Pyruvate. L-Serine <=> Pyruvate + Ammonia (R00220, EC 4.3.1.17, 4.3.1.19). Catalysed by L-serine dehydratase: sdhB (CLSA_c07250), sdaAA (CLSA_c07260); threonine dehydratase: ilvA (CLSA_c28180).
- L-Threonine <=> Glycine. L-Threonine <=> Glycine + Acetaldehyde (R00751, EC 4.1.2.48). Catalysed by threonine aldolase: ltaE (CLSA_c38790).
- Aminoacetone => Methylglyoxal. Aminoacetone + H2O + Oxygen <=> Methylglyoxal + Ammonia + Hydrogen peroxide (R02529, EC 1.4.3.4). Catalysed by monoamine oxidase: yobN (CLSA_c41800).
- Glycine <=> L-Allothreonine. L-Allothreonine <=> Glycine + Acetaldehyde (R06171, EC 4.1.2.48). Catalysed by threonine aldolase: ltaE.
- L-Threonine => 2-Oxobutanoate. L-Threonine <=> 2-Oxobutanoate + Ammonia (R00996, EC 4.3.1.19). Catalysed by threonine dehydratase: ilvA.
- L-Serine => Phosphatidylserine. CDP-diacylglycerol + L-Serine <=> CMP + Phosphatidylserine (R01800, EC 2.7.8.8). Catalysed by CDP-diacylglycerol---serine O-phosphatidyltransferase: CLSA_c40610.
- L-Serine => L-Tryptophan. L-Serine + Indoleglycerol phosphate <=> L-Tryptophan + D-Glyceraldehyde 3-phosphate + H2O (R02722, EC 4.2.1.20). Catalysed by tryptophan synthase alpha chain: trpA (CLSA_c23560); tryptophan synthase beta chain: trpB (CLSA_c23570).
- D-Glycerate => 2-Phospho-D-glycerate. D-Glycerate + ATP <=> 2-Phospho-D-glycerate + ADP (R08572, EC 2.7.1.165). Catalysed by glycerate 2-kinase: glxK (CLSA_c11690).
- 2-Phospho-D-glycerate <=> 3-Phospho-D-glycerate (R01518, EC 5.4.2.12). Catalysed by 2,3-bisphosphoglycerate-independent phosphoglycerate mutase: gpmI (CLSA_c40400).

The pathway described above: Glycine, serine and threonine metabolism - Clostridium saccharobutylicum
KEGG pathway csb00260
Class: Metabolism > Amino acid metabolism

Serine is derived from 3-phospho-D-glycerate, an intermediate of glycolysis, and glycine is derived from serine. Threonine is an essential amino acid, which animals cannot synthesize. In bacteria and plants, threonine is derived from aspartate.

Modules complete in this genome:
- Serine biosynthesis, glycerate-3P => serine (M00020)
- Threonine biosynthesis, aspartate => homoserine => threonine (M00018)
